Fatty acid biosynthesis in Colobus angolensis palliatus

Class: Lipid metabolism. Proteins placed by automatic annotation (unreviewed entries).

Member: 3-hydroxyacyl-[acyl-carrier-protein] dehydratase (EC 4.2.1.59); 3-oxoacyl-[acyl-carrier-protein] reductase (EC 1.1.1.100); beta-ketoacyl-[acyl-carrier-protein] synthase I (EC 2.3.1.41); [acyl-carrier-protein] S-malonyltransferase (EC 2.3.1.39); enoyl-[acyl-carrier-protein] reductase (NADPH, Re-specific) (EC 1.3.1.39); enoyl-[acyl-carrier-protein] reductase (EC 1.3.1.104); oleoyl-[acyl-carrier-protein] hydrolase (EC 3.1.2.14); [acyl-carrier-protein] S-acetyltransferase (EC 2.3.1.38). Genes: ENSCANG00000043226.1 (A0A2K5KDI5)
  a (3R)-hydroxyacyl-[ACP] = a (2E)-enoyl-[ACP] + H2O [RHEA:13097]
  (3R)-hydroxydecanoyl-[ACP] = (2E)-decenoyl-[ACP] + H2O [RHEA:41860]
  a (3R)-hydroxyacyl-[ACP] + NADP(+) = a 3-oxoacyl-[ACP] + NADPH + H(+) [RHEA:17397]
  a fatty acyl-[ACP] + malonyl-[ACP] + H(+) = a 3-oxoacyl-[ACP] + holo-[ACP] + CO2 [RHEA:22836]
  holo-[ACP] + malonyl-CoA = malonyl-[ACP] + CoA [RHEA:41792]
  decanoyl-[ACP] + malonyl-[ACP] + H(+) = 3-oxododecanoyl-[ACP] + holo-[ACP] + CO2 [RHEA:41868]
  tetradecanoyl-[ACP] + malonyl-[ACP] + H(+) = 3-oxohexadecanoyl-[ACP] + holo-[ACP] + CO2 [RHEA:41900]
  hexanoyl-[ACP] + malonyl-[ACP] + H(+) = 3-oxooctanoyl-[ACP] + holo-[ACP] + CO2 [RHEA:41836]
  octanoyl-[ACP] + malonyl-[ACP] + H(+) = 3-oxodecanoyl-[ACP] + holo-[ACP] + CO2 [RHEA:41852]
  dodecanoyl-[ACP] + malonyl-[ACP] + H(+) = 3-oxotetradecanoyl-[ACP] + holo-[ACP] + CO2 [RHEA:41884]
  butanoyl-[ACP] + malonyl-[ACP] + H(+) = 3-oxohexanoyl-[ACP] + holo-[ACP] + CO2 [RHEA:41820]
  a 2,3-saturated acyl-[ACP] + NADP(+) = a (2E)-enoyl-[ACP] + NADPH + H(+) [RHEA:22564]
  (3R)-hydroxyhexadecanoyl-[ACP] = (2E)-hexadecenoyl-[ACP] + H2O [RHEA:41908]
  (3R)-hydroxyhexanoyl-[ACP] = (2E)-hexenoyl-[ACP] + H2O [RHEA:41828]
  3-oxodecanoyl-[ACP] + NADPH + H(+) = (3R)-hydroxydecanoyl-[ACP] + NADP(+) [RHEA:41856]
  (3R)-hydroxytetradecanoyl-[ACP] = (2E)-tetradecenoyl-[ACP] + H2O [RHEA:41892]
  3-oxooctanoyl-[ACP] + NADPH + H(+) = (3R)-hydroxyoctanoyl-[ACP] + NADP(+) [RHEA:41840]
  3-oxobutanoyl-[ACP] + NADPH + H(+) = (3R)-hydroxybutanoyl-[ACP] + NADP(+) [RHEA:41804]
  3-oxohexanoyl-[ACP] + NADPH + H(+) = (3R)-hydroxyhexanoyl-[ACP] + NADP(+) [RHEA:41824]
  hexadecanoyl-[ACP] + malonyl-[ACP] + H(+) = 3-oxooctadecanoyl-[ACP] + holo-[ACP] + CO2 [RHEA:41916]
  (3R)-hydroxybutanoyl-[ACP] = (2E)-butenoyl-[ACP] + H2O [RHEA:41808]
  3-oxohexadecanoyl-[ACP] + NADPH + H(+) = (3R)-hydroxyhexadecanoyl-[ACP] + NADP(+) [RHEA:41904]
  (2E)-butenoyl-[ACP] + NADPH + H(+) = butanoyl-[ACP] + NADP(+) [RHEA:41812]
  (3R)-hydroxydodecanoyl-[ACP] = (2E)-dodecenoyl-[ACP] + H2O [RHEA:41876]
  (3R)-hydroxyoctanoyl-[ACP] = (2E)-octenoyl-[ACP] + H2O [RHEA:41844]
  3-oxooctadecanoyl-[ACP] + NADPH + H(+) = (3R)-hydroxyoctadecanoyl-[ACP] + NADP(+) [RHEA:41920]
  tetradecanoyl-[ACP] + H2O = tetradecanoate + holo-[ACP] + H(+) [RHEA:30123]
  holo-[ACP] + acetyl-CoA = acetyl-[ACP] + CoA [RHEA:41788]
  hexadecanoyl-[ACP] + H2O = hexadecanoate + holo-[ACP] + H(+) [RHEA:41932]
  (2E)-octadecenoyl-[ACP] + NADPH + H(+) = octadecanoyl-[ACP] + NADP(+) [RHEA:41928]
  (2E)-tetradecenoyl-[ACP] + NADPH + H(+) = tetradecanoyl-[ACP] + NADP(+) [RHEA:41896]
  (2E)-octenoyl-[ACP] + NADPH + H(+) = octanoyl-[ACP] + NADP(+) [RHEA:41848]
  (3R)-hydroxyoctadecanoyl-[ACP] = (2E)-octadecenoyl-[ACP] + H2O [RHEA:41924]
  3-oxododecanoyl-[ACP] + NADPH + H(+) = (3R)-hydroxydodecanoyl-[ACP] + NADP(+) [RHEA:41872]
  (2E)-hexenoyl-[ACP] + NADPH + H(+) = hexanoyl-[ACP] + NADP(+) [RHEA:41832]
  (2E)-hexadecenoyl-[ACP] + NADPH + H(+) = hexadecanoyl-[ACP] + NADP(+) [RHEA:41912]
  (2E)-decenoyl-[ACP] + NADPH + H(+) = decanoyl-[ACP] + NADP(+) [RHEA:41864]
  (2E)-dodecenoyl-[ACP] + NADPH + H(+) = dodecanoyl-[ACP] + NADP(+) [RHEA:41880]
  acetyl-[ACP] + malonyl-[ACP] + H(+) = 3-oxobutanoyl-[ACP] + holo-[ACP] + CO2 [RHEA:41800]
  3-oxotetradecanoyl-[ACP] + NADPH + H(+) = (3R)-hydroxytetradecanoyl-[ACP] + NADP(+) [RHEA:41888]
Member: 3-hydroxyacyl-[acyl-carrier-protein] dehydratase (EC 4.2.1.59); 3-oxoacyl-[acyl-carrier-protein] reductase (EC 1.1.1.100); beta-ketoacyl-[acyl-carrier-protein] synthase I (EC 2.3.1.41); [acyl-carrier-protein] S-malonyltransferase (EC 2.3.1.39); enoyl-[acyl-carrier-protein] reductase (NADPH, Re-specific) (EC 1.3.1.39); enoyl-[acyl-carrier-protein] reductase (EC 1.3.1.104); oleoyl-[acyl-carrier-protein] hydrolase (EC 3.1.2.14); [acyl-carrier-protein] S-acetyltransferase (EC 2.3.1.38). Genes: ENSCANG00000043226.1 (A0A2K5KDG4)
  a (3R)-hydroxyacyl-[ACP] = a (2E)-enoyl-[ACP] + H2O [RHEA:13097]
  (3R)-hydroxydecanoyl-[ACP] = (2E)-decenoyl-[ACP] + H2O [RHEA:41860]
  a (3R)-hydroxyacyl-[ACP] + NADP(+) = a 3-oxoacyl-[ACP] + NADPH + H(+) [RHEA:17397]
  a fatty acyl-[ACP] + malonyl-[ACP] + H(+) = a 3-oxoacyl-[ACP] + holo-[ACP] + CO2 [RHEA:22836]
  holo-[ACP] + malonyl-CoA = malonyl-[ACP] + CoA [RHEA:41792]
  tetradecanoyl-[ACP] + malonyl-[ACP] + H(+) = 3-oxohexadecanoyl-[ACP] + holo-[ACP] + CO2 [RHEA:41900]
  decanoyl-[ACP] + malonyl-[ACP] + H(+) = 3-oxododecanoyl-[ACP] + holo-[ACP] + CO2 [RHEA:41868]
  octanoyl-[ACP] + malonyl-[ACP] + H(+) = 3-oxodecanoyl-[ACP] + holo-[ACP] + CO2 [RHEA:41852]
  dodecanoyl-[ACP] + malonyl-[ACP] + H(+) = 3-oxotetradecanoyl-[ACP] + holo-[ACP] + CO2 [RHEA:41884]
  hexanoyl-[ACP] + malonyl-[ACP] + H(+) = 3-oxooctanoyl-[ACP] + holo-[ACP] + CO2 [RHEA:41836]
  butanoyl-[ACP] + malonyl-[ACP] + H(+) = 3-oxohexanoyl-[ACP] + holo-[ACP] + CO2 [RHEA:41820]
  a 2,3-saturated acyl-[ACP] + NADP(+) = a (2E)-enoyl-[ACP] + NADPH + H(+) [RHEA:22564]
  (3R)-hydroxyhexadecanoyl-[ACP] = (2E)-hexadecenoyl-[ACP] + H2O [RHEA:41908]
  (2E)-butenoyl-[ACP] + NADPH + H(+) = butanoyl-[ACP] + NADP(+) [RHEA:41812]
  (3R)-hydroxyoctanoyl-[ACP] = (2E)-octenoyl-[ACP] + H2O [RHEA:41844]
  3-oxohexanoyl-[ACP] + NADPH + H(+) = (3R)-hydroxyhexanoyl-[ACP] + NADP(+) [RHEA:41824]
  hexadecanoyl-[ACP] + malonyl-[ACP] + H(+) = 3-oxooctadecanoyl-[ACP] + holo-[ACP] + CO2 [RHEA:41916]
  (3R)-hydroxyhexanoyl-[ACP] = (2E)-hexenoyl-[ACP] + H2O [RHEA:41828]
  3-oxodecanoyl-[ACP] + NADPH + H(+) = (3R)-hydroxydecanoyl-[ACP] + NADP(+) [RHEA:41856]
  3-oxobutanoyl-[ACP] + NADPH + H(+) = (3R)-hydroxybutanoyl-[ACP] + NADP(+) [RHEA:41804]
  3-oxooctanoyl-[ACP] + NADPH + H(+) = (3R)-hydroxyoctanoyl-[ACP] + NADP(+) [RHEA:41840]
  (3R)-hydroxytetradecanoyl-[ACP] = (2E)-tetradecenoyl-[ACP] + H2O [RHEA:41892]
  (3R)-hydroxybutanoyl-[ACP] = (2E)-butenoyl-[ACP] + H2O [RHEA:41808]
  3-oxohexadecanoyl-[ACP] + NADPH + H(+) = (3R)-hydroxyhexadecanoyl-[ACP] + NADP(+) [RHEA:41904]
  (3R)-hydroxydodecanoyl-[ACP] = (2E)-dodecenoyl-[ACP] + H2O [RHEA:41876]
  3-oxododecanoyl-[ACP] + NADPH + H(+) = (3R)-hydroxydodecanoyl-[ACP] + NADP(+) [RHEA:41872]
  (2E)-octadecenoyl-[ACP] + NADPH + H(+) = octadecanoyl-[ACP] + NADP(+) [RHEA:41928]
  (2E)-octenoyl-[ACP] + NADPH + H(+) = octanoyl-[ACP] + NADP(+) [RHEA:41848]
  (3R)-hydroxyoctadecanoyl-[ACP] = (2E)-octadecenoyl-[ACP] + H2O [RHEA:41924]
  (2E)-decenoyl-[ACP] + NADPH + H(+) = decanoyl-[ACP] + NADP(+) [RHEA:41864]
  (2E)-dodecenoyl-[ACP] + NADPH + H(+) = dodecanoyl-[ACP] + NADP(+) [RHEA:41880]
  (2E)-tetradecenoyl-[ACP] + NADPH + H(+) = tetradecanoyl-[ACP] + NADP(+) [RHEA:41896]
  tetradecanoyl-[ACP] + H2O = tetradecanoate + holo-[ACP] + H(+) [RHEA:30123]
  hexadecanoyl-[ACP] + H2O = hexadecanoate + holo-[ACP] + H(+) [RHEA:41932]
  holo-[ACP] + acetyl-CoA = acetyl-[ACP] + CoA [RHEA:41788]
  acetyl-[ACP] + malonyl-[ACP] + H(+) = 3-oxobutanoyl-[ACP] + holo-[ACP] + CO2 [RHEA:41800]
  3-oxotetradecanoyl-[ACP] + NADPH + H(+) = (3R)-hydroxytetradecanoyl-[ACP] + NADP(+) [RHEA:41888]
  (2E)-hexenoyl-[ACP] + NADPH + H(+) = hexanoyl-[ACP] + NADP(+) [RHEA:41832]
  (2E)-hexadecenoyl-[ACP] + NADPH + H(+) = hexadecanoyl-[ACP] + NADP(+) [RHEA:41912]
  3-oxooctadecanoyl-[ACP] + NADPH + H(+) = (3R)-hydroxyoctadecanoyl-[ACP] + NADP(+) [RHEA:41920]
Member: beta-ketoacyl-[acyl-carrier-protein] synthase I (EC 2.3.1.41). Genes: ENSCANG00000033163.1 (A0A2K5ISI6)
  a fatty acyl-[ACP] + malonyl-[ACP] + H(+) = a 3-oxoacyl-[ACP] + holo-[ACP] + CO2 [RHEA:22836]
  dodecanoyl-[ACP] + malonyl-[ACP] + H(+) = 3-oxotetradecanoyl-[ACP] + holo-[ACP] + CO2 [RHEA:41884]
  octanoyl-[ACP] + malonyl-[ACP] + H(+) = 3-oxodecanoyl-[ACP] + holo-[ACP] + CO2 [RHEA:41852]
  hexanoyl-[ACP] + malonyl-[ACP] + H(+) = 3-oxooctanoyl-[ACP] + holo-[ACP] + CO2 [RHEA:41836]
  decanoyl-[ACP] + malonyl-[ACP] + H(+) = 3-oxododecanoyl-[ACP] + holo-[ACP] + CO2 [RHEA:41868]
  tetradecanoyl-[ACP] + malonyl-[ACP] + H(+) = 3-oxohexadecanoyl-[ACP] + holo-[ACP] + CO2 [RHEA:41900]
  butanoyl-[ACP] + malonyl-[ACP] + H(+) = 3-oxohexanoyl-[ACP] + holo-[ACP] + CO2 [RHEA:41820]
Member: very-long-chain 3-oxoacyl-CoA synthase (EC 2.3.1.199). Genes: ELOVL7 (A0A2K5IZU6), ELOVL1 (A0A2K5JE99), ELOVL4 (A0A2K5K633)
  a very-long-chain acyl-CoA + malonyl-CoA + H(+) = a very-long-chain 3-oxoacyl-CoA + CO2 + CoA [RHEA:32727]
Member: very-long-chain 3-oxoacyl-CoA synthase (EC 2.3.1.199). Genes: ELOVL6 (A0A2K5I958)
  a very-long-chain acyl-CoA + malonyl-CoA + H(+) = a very-long-chain 3-oxoacyl-CoA + CO2 + CoA [RHEA:32727]
  hexadecanoyl-CoA + malonyl-CoA + H(+) = 3-oxooctadecanoyl-CoA + CO2 + CoA [RHEA:35315]
  (9Z)-octadecenoyl-CoA + malonyl-CoA + H(+) = 3-oxo-(11Z)-eicosenoyl-CoA + CO2 + CoA [RHEA:36511]
  (9Z,12Z)-octadecadienoyl-CoA + malonyl-CoA + H(+) = (11Z,14Z)-3-oxoicosa-11,14-dienoyl-CoA + CO2 + CoA [RHEA:36503]
  (9Z,12Z,15Z)-octadecatrienoyl-CoA + malonyl-CoA + H(+) = (11Z,14Z,17Z)-3-oxoeicosatrienoyl-CoA + CO2 + CoA [RHEA:36523]
  (9Z)-hexadecenoyl-CoA + malonyl-CoA + H(+) = 3-oxo-(11Z)-octadecenoyl-CoA + CO2 + CoA [RHEA:39675]
  dodecanoyl-CoA + malonyl-CoA + H(+) = 3-oxotetradecanoyl-CoA + CO2 + CoA [RHEA:60140]
  tetradecanoyl-CoA + malonyl-CoA + H(+) = 3-oxohexadecanoyl-CoA + CO2 + CoA [RHEA:39167]
Member: [acyl-carrier-protein] S-malonyltransferase (EC 2.3.1.39). Genes: ENSCANG00000036789.1 (A0A2K5JCW8)
  holo-[ACP] + malonyl-CoA = malonyl-[ACP] + CoA [RHEA:41792]
Member: very-long-chain (3R)-3-hydroxyacyl-CoA dehydratase (EC 4.2.1.134). Genes: ENSCANG00000012775.1 (A0A2K5HGY0), ENSCANG00000038819.1 (A0A2K5JNH5), ENSCANG00000042209.1 (A0A2K5K7I7)
  a very-long-chain (3R)-3-hydroxyacyl-CoA = a very-long-chain (2E)-enoyl-CoA + H2O [RHEA:45812]
  (3R)-hydroxyhexadecanoyl-CoA = (2E)-hexadecenoyl-CoA + H2O [RHEA:39159]
